Hydrogen sulfide biosynthesis in Venustampulla echinocandica

Class: Sulfur metabolism. Proteins placed by automatic annotation (unreviewed entries).

Sub-pathway: sulfite from sulfate
Step 1 of 3: sulfate adenylyltransferase (EC 2.7.7.4); adenylyl-sulfate kinase (EC 2.7.1.25). Genes: MET3 (BP5553_06571, A0A370TKA7)
  sulfate + ATP + H(+) = adenosine 5'-phosphosulfate + diphosphate [RHEA:18133]
  adenosine 5'-phosphosulfate + ATP = 3'-phosphoadenylyl sulfate + ADP + H(+) [RHEA:24152]
